Urea degradation in Roseovarius pacificus

Class: Nitrogen metabolism. Proteins placed by automatic annotation (unreviewed entries).

Sub-pathway: CO(2) and NH(3) from urea (urease route)
Step 1 of 1: urease (EC 3.5.1.5). Genes: ureA (SAMN05444398_1157, A0A1M7I9Q7), ureC (SAMN05444398_11510, A0A1M7IA21), ureB (SAMN05444398_1159, A0A1M7IA66), ureA (SAMN05444398_12531, A0A1M7K8D5), ureB (SAMN05444398_12533, A0A1M7K9K4), ureC (SAMN05444398_12534, A0A1M7K9P1)
  urea + 2 H2O + H(+) = hydrogencarbonate + 2 NH4(+) [RHEA:20557]
